Organism: Chenopodium quinoa
Source: MapMan bin assignment (MapMan store resource 546)

Genes assigned to this bin (2):
- aur62043376-ra
- aur62032210-ra

MapMan bin: Cell wall organisation > hemicellulose > xylan > biosynthesis > xylosyltransferase activities > xylosyltransferase (IRX10)
Identifier: 21.2.2.1.3.2
Parent bin: Cell wall organisation > hemicellulose > xylan > biosynthesis > xylosyltransferase activities
